Organism: Oropetium thomaeum
Source: MapMan bin assignment (PLAZA 5.0)

Genes assigned to this bin (3):
- Ot_Chr5_gn36249
- Ot_Un64_g03978
- Ot_Chr3_g11542

MapMan bin: Nutrient uptake > metal homeostasis > iron > regulation > iron-binding sensor (HRZ/BRUTUS)
Identifier: 25.4.2.1.1
Parent bin: Nutrient uptake > metal homeostasis > iron > regulation
